Organism: Populus alba x Populus glandulosa

Ligands in cell-cell communication lists:
- Pag.A01G004464.1.v3.1: listed by PlantPhoneDB; from orthologs
- Pag.A04G001585.1.v3.1: listed by PlantPhoneDB; from orthologs
- Pag.A06G002080.1.v3.1: listed by PlantPhoneDB; from orthologs
- Pag.A09G001500.1.v3.1: listed by PlantPhoneDB; from orthologs
- Pag.A10G001975.1.v3.1: listed by PlantPhoneDB; from orthologs
- Pag.A15G000201.1.v3.1: listed by PlantPhoneDB; from orthologs
- Pag.A15G001072.1.v3.1: listed by PlantPhoneDB; from orthologs
- Pag.B01G000642.1.v3.1: listed by PlantPhoneDB; from orthologs
- Pag.B03G001335.2.v3.1: listed by PlantPhoneDB; from orthologs
- Pag.B05G002005.1.v3.1: listed by PlantPhoneDB; from orthologs
- Pag.B06G001940.6.v3.1: listed by PlantPhoneDB; from orthologs
- Pag.B06G001968.1.v3.1: listed by PlantPhoneDB; from orthologs
- Pag.B09G001560.1.v3.1: listed by PlantPhoneDB; from orthologs
- Pag.B10G001737.1.v3.1: listed by PlantPhoneDB; from orthologs
- Pag.B12G001440.4.v3.1: listed by PlantPhoneDB; from orthologs
- Pag.B14G000938.1.v3.1: listed by PlantPhoneDB; from orthologs
- Pag.B15G000004.1.v3.1: listed by PlantPhoneDB; from orthologs
- Pag.B15G000004.2.v3.1: listed by PlantPhoneDB; from orthologs
- Pag.B15G000206.1.v3.1: listed by PlantPhoneDB; from orthologs
- Pag.B15G001077.1.v3.1: listed by PlantPhoneDB; from orthologs
- Pag.B19G001490.1.v3.1: listed by PlantPhoneDB; from orthologs

Receptor: Pag.A16G000180.1.v3.1